# Selenocompound metabolism - Xanthomonas tesorieronis
KEGG pathway xts00450
Organism: Xanthomonas tesorieronis (Prokaryotes > Bacteria > other Gammaproteobacteria > Xanthomonas)
Genes are placed on KEGG's reference pathway by orthology. The organism may not use every step.
Only part of this genome's gene assignments is listed here.
Class: Metabolism > Metabolism of other amino acids

[Reactions]
- Selenate => Adenylyl selenate. ATP + Selenate <=> Diphosphate + Adenylyl selenate (R04929, EC 2.7.7.4). Catalysed by bifunctional enzyme CysN/CysC: cysN (AB3X08_05480); sulfate adenylyltransferase subunit 2: cysD (AB3X08_05475).
- Selenohomocysteine => L-Selenomethionine. Selenohomocysteine + 5-Methyltetrahydropteroyltri-L-glutamate <=> L-Selenomethionine + Tetrahydropteroyltri-L-glutamate (R09365, EC 2.1.1.14). Catalysed by 5-methyltetrahydropteroyltriglutamate--homocysteine methyltransferase: metE (AB3X08_21120).
- L-Selenomethionine => Selenomethionyl-tRNA(Met). ATP + L-Selenomethionine + tRNA(Met) <=> AMP + Diphosphate + Selenomethionyl-tRNA(Met) (R04773, EC 6.1.1.10). Catalysed by methionyl-tRNA synthetase: metG (AB3X08_14560).
